Pyridoxine 5'-phosphate biosynthesis in Methylocystis hirsuta

Class: Cofactor biosynthesis. Proteins placed by automatic annotation (unreviewed entries).

Sub-pathway: pyridoxine 5'-phosphate from D-erythrose 4-phosphate
Step 4 of 5: 4-hydroxythreonine-4-phosphate dehydrogenase (EC 1.1.1.262). Genes: pdxA (D1O30_01450, A0A3M9XNN4)
  4-(phosphooxy)-L-threonine + NAD(+) = 3-amino-2-oxopropyl phosphate + CO2 + NADH [RHEA:32275]
Step 5 of 5: pyridoxine 5'-phosphate synthase (EC 2.6.99.2). Genes: pdxJ (D1O30_15715, A0A3M9XU67)
  3-amino-2-oxopropyl phosphate + 1-deoxy-D-xylulose 5-phosphate = pyridoxine 5'-phosphate + phosphate + 2 H2O + H(+) [RHEA:15265]
